# LOC106343168 targets (part 1 of 2)

Organism: Brassica oleracea
Source: PlantRegMap

Genes with the motif in their promoter (3768):
LOC106301681, LOC106296130, LOC106303703, LOC106299372, LOC106326942, LOC106336302, LOC106298627, LOC106301646, LOC106336773, LOC106316596, LOC106326466, LOC106325142, LOC106341879, LOC106312445, LOC106329159, LOC106296388, LOC106293734, LOC106318626, LOC106315402, LOC106323954, LOC106315603, LOC106300148, LOC106298579, LOC106325461, LOC106292545,
LOC106293029, LOC106318818, LOC106316830, LOC106313757, LOC106307741, LOC106323872, LOC106336361, LOC106299983, LOC106340815, LOC106344810, LOC106292383, LOC106306748, LOC106320439, LOC106300337, LOC106344566, LOC106328936, LOC106295009, LOC106335888, LOC106294247, LOC106324819, LOC106300566, LOC106325268, LOC106314000, LOC106298493, LOC106313725,
LOC106318005, LOC106313011, LOC106293769, LOC106340266, LOC106331341, LOC106335412, LOC106310610, LOC106312257, LOC106333760, LOC106292711, LOC106312367, LOC106327994, LOC106328443, LOC106319402, LOC106310632, LOC106296364, LOC106320911, LOC106328654, LOC106307724, LOC106295589, LOC106327850, LOC106293143, LOC106320562, LOC106318791, LOC106337042,
LOC106303622, LOC106294762, LOC106333661, LOC106335115, LOC106307763, LOC106309736, LOC106340215, LOC106338120, LOC106300674, LOC106333785, LOC106335668, LOC106316074, LOC106308369, LOC106336790, LOC106325735, LOC106339495, LOC106295569, LOC106308528, LOC106327629, LOC106307579, LOC106317179, LOC106337846, LOC106333542, LOC106309783, LOC106297166,
LOC106343144, LOC106338843, LOC106331076, LOC106331905, LOC106339024, LOC106317811, LOC106304319, LOC106310565, LOC106294779, LOC106329737, LOC106345059, LOC106303867, LOC106296411, LOC106299349, LOC106342032, LOC106331320, LOC106335976, LOC106326339, LOC106308648, LOC106339976, LOC106334300, LOC106308314, LOC106334588, LOC106318093, LOC106300424,
LOC106327581, LOC106321201, LOC106295794, LOC106312044, LOC106306308, LOC106343121, LOC106340429, LOC106312796, LOC106304433, LOC106331678, LOC106304255, LOC106342831, LOC106295493, LOC106322938, LOC106315419, LOC106313764, LOC106307832, LOC106325605, LOC106307450, LOC106303823, LOC106333995, LOC106297368, LOC106304504, LOC106321040, LOC106307631,
LOC106300312, LOC106305370, LOC106320712, LOC106332117, LOC106307672, LOC106292273, LOC106342199, LOC106296868, LOC106332402, LOC106307370, LOC106295552, LOC106302757, LOC106331715, LOC106322633, LOC106339398, LOC106303967, LOC106295841, LOC106337862, LOC106300194, LOC106325431, LOC106303112, LOC106315394, LOC106314078, LOC106332806, LOC106313746,
LOC106325863, LOC106317875, LOC106319330, LOC106333216, LOC106335886, LOC106294117, LOC106341925, LOC106328001, LOC106305860, LOC106295100, LOC106327682, LOC106318073, LOC106331176, LOC106301584, LOC106309635, LOC106334928, LOC106313290, LOC106309600, LOC106327272, TRNAG-GCC, LOC106326797, LOC106307291, LOC106318663, LOC106302304, LOC106299926,
LOC106320083, LOC106344238, LOC106337799, LOC106344904, LOC106316291, LOC106335871, LOC106324348, LOC106313810, LOC106312328, LOC106338682, LOC106331934, LOC106309097, LOC106299116, LOC106295618, LOC106342125, LOC106312498, LOC106297522, LOC106307165, LOC106302072, LOC106317893, LOC106328006, LOC106331340, LOC106296913, LOC106299267, LOC106319459,
LOC106336824, LOC106318946, LOC106311963, LOC106294618, LOC106299237, LOC106332192, LOC106319897, LOC106322939, LOC106318487, LOC106298885, LOC106345008, LOC106307555, LOC106301049, LOC106322615, LOC106300913, LOC106304976, LOC106293330, LOC106312544, LOC106327988, LOC106327532, LOC106299882, LOC106303861, LOC106309756, LOC106336329, LOC106315990,
LOC106343961, LOC106332631, LOC106336515, LOC106299502, LOC106293245, LOC106326776, LOC106295831, LOC106302821, LOC106296431, LOC106338457, LOC106292832, LOC106317910, LOC106316702, LOC106320972, LOC106334483, LOC106326998, LOC106341788, LOC106322698, LOC106320941, LOC106319003, LOC106323993, LOC106331465, LOC106307469, LOC106321776, LOC106297080,
LOC106300745, LOC106303191, LOC106298068, LOC106334397, LOC106299057, LOC106302246, LOC106313672, LOC106333234, LOC106326092, LOC106293415, LOC106296829, LOC106338090, LOC106305807, LOC106308075, LOC106303740, LOC106342352, LOC106315546, LOC106292855, LOC106301679, LOC106329341, LOC106340519, LOC106293996, LOC106303733, LOC106318697, LOC106318580,
LOC106342542, LOC106315861, LOC106336354, LOC106307446, LOC106324963, LOC106330633, LOC106307380, LOC106305436, LOC106295044, LOC106295166, LOC106323562, LOC106344644, LOC106326986, LOC106311771, LOC106307725, LOC106344073, LOC106300406, LOC106295124, LOC106317774, LOC106326814, TRNAA-AGC, LOC106343908, LOC106310746, LOC106313020, LOC106331487,
LOC106335301, LOC106297728, LOC106305933, LOC106314848, LOC106336459, LOC106300807, LOC106299006, LOC106344966, LOC106336661, LOC106327018, LOC106318266, LOC106314427, LOC106343619, LOC106316488, LOC106294439, LOC106337286, LOC106293555, LOC106327806, LOC106303698, LOC106299274, LOC106318799, LOC106333598, LOC106298355, LOC106300153, LOC106314083,
LOC106299776, LOC106339919, LOC106294677, LOC106305509, LOC106304345, LOC106327604, LOC106316075, LOC106307798, LOC106307972, LOC106323760, LOC106322604, LOC106316165, LOC106324616, LOC106296375, LOC106327961, LOC106344435, LOC106343777, LOC106305842, LOC106306602, LOC106343935, LOC106344148, LOC106333178, LOC106300031, LOC106313951, LOC106311015,
LOC106335891, LOC106314532, LOC106308980, LOC106312227, LOC106306027, LOC106304148, LOC106322912, LOC106304274, LOC106304900, LOC106342202, LOC106294741, LOC106332698, LOC106313937, LOC106298646, LOC106317192, LOC106323068, LOC106317013, LOC106342614, LOC106321516, LOC106304481, LOC106336004, LOC106332965, LOC106317977, LOC106340211, LOC106299194,
LOC106326373, LOC106325094, LOC106344211, LOC106301210, LOC106342749, LOC106325573, LOC106335780, LOC106341770, LOC106303192, LOC106335503, LOC106300363, LOC106316355, LOC106331466, LOC106324110, LOC106334384, LOC106324460, LOC106342285, LOC106307812, LOC106298623, LOC106311440, LOC106323081, LOC106316409, LOC106323857, LOC106312628, LOC106320074,
LOC106293410, LOC106315322, LOC106323145, LOC106304079, LOC106333272, LOC106293574, LOC106315298, LOC106323991, LOC106310096, LOC106302991, LOC106298201, LOC106328759, LOC106293576, LOC106311037, LOC106341157, LOC106319093, LOC106327692, LOC106317341, LOC106341860, LOC106312389, LOC106319809, LOC106331027, LOC106329233, LOC106293438, LOC106328655,
LOC106301435, LOC106339986, LOC106319701, LOC106305305, LOC106312258, LOC106306179, LOC106326187, LOC106330972, LOC106342500, LOC106326960, LOC106298103, LOC106342488, LOC106342005, LOC106313478, LOC106315764, LOC106339066, LOC106333476, LOC106296589, LOC106338075, LOC106338642, LOC106340493, LOC106316278, LOC106295654, LOC106320976, LOC106327876,
LOC106336406, LOC106301747, LOC106318048, LOC106302827, LOC106343996, LOC106324985, LOC106293615, LOC106303350, LOC106299395, LOC106327310, LOC106299470, LOC106310917, LOC106324693, LOC106317859, LOC106311659, LOC106299315, LOC106329451, LOC106313800, LOC106319014, LOC106325649, LOC106318798, LOC106307386, LOC106336551, LOC106342803, LOC106332084,
LOC106329090, LOC106329094, LOC106343063, LOC106302607, LOC106313106, LOC106332952, LOC106299773, LOC106342004, LOC106303429, LOC106329047, LOC106339127, LOC106341091, LOC106299336, LOC106325211, LOC106292618, LOC106319833, LOC106300393, LOC106320104, LOC106295015, LOC106337052, LOC106337543, LOC106295066, LOC106304099, LOC106311599, LOC106325169,
LOC106305018, LOC106295077, LOC106308094, LOC106322993, LOC106343137, LOC106343316, LOC106325964, LOC106330618, LOC106307381, LOC106341099, LOC106296183, LOC106307536, LOC106342594, LOC106342655, LOC106318006, LOC106337527, LOC106308642, LOC106305182, LOC106307757, LOC106305264, LOC106317493, LOC106327171, LOC106306971, LOC106337565, LOC106302585,
LOC106297049, LOC106305362, LOC106331279, LOC106315933, LOC106302897, LOC106343203, LOC106321512, LOC106303806, LOC106335653, LOC106324785, LOC106322434, LOC106325528, LOC106304466, LOC106322765, LOC106298829, LOC106299251, LOC106342952, LOC106325381, LOC106311572, LOC106319422, LOC106325350, LOC106313028, LOC106306823, LOC106315491, LOC106312260,
LOC106328404, LOC106312528, LOC106339023, LOC106293657, LOC106327562, LOC106322508, LOC106307696, LOC106309632, LOC106325131, LOC106297356, LOC106312598, LOC106342912, LOC106296988, LOC106299924, LOC106334580, LOC106293072, LOC106300810, LOC106306543, LOC106320541, LOC106333494, LOC106339311, LOC106299188, LOC106305854, LOC106298299, LOC106319008,
LOC106333566, LOC106306287, LOC106318689, LOC106326602, LOC106313891, LOC106317086, LOC106338184, LOC106297187, LOC106294667, LOC106318021, LOC106305566, LOC106306477, LOC106333065, LOC106336391, LOC106336856, LOC106293221, LOC106325440, LOC106300185, LOC106336796, LOC106311919, LOC106332443, LOC106304267, LOC106337988, LOC106318385, LOC106292702,
LOC106339289, LOC106314248, orf266, LOC106304581, LOC106326880, LOC106334534, TRNAE-CUC, LOC106304881, LOC106299753, LOC106329839, LOC106305388, LOC106328669, LOC106324500, LOC106319725, LOC106343199, LOC106313665, LOC106319090, LOC106334786, LOC106315429, LOC106327331, LOC106342520, LOC106341015, LOC106312777, LOC106310109, LOC106310709,
LOC106330270, LOC106326183, LOC106333581, LOC106313495, LOC106307565, LOC106325814, LOC106338002, LOC106292987, LOC106323823, LOC106319482, LOC106314510, LOC106332074, LOC106311856, LOC106297090, LOC106297094, LOC106342680, LOC106328176, LOC106308407, LOC106319906, LOC106300831, LOC106294757, LOC106337028, LOC106339381, LOC106344064, LOC106325098,
LOC106308060, LOC106343857, LOC106297168, LOC106330118, LOC106301069, LOC106295004, LOC106311603, LOC106329986, LOC106299971, LOC106328305, LOC106310750, LOC106323702, LOC106298087, LOC106292565, LOC106339487, LOC106311146, LOC106325614, LOC106292446, LOC106343828, LOC106293515, LOC106305728, LOC106324306, LOC106335777, LOC106301319, LOC106302188,
LOC106304462, LOC106293045, LOC106319292, LOC106332182, LOC106296931, LOC106312360, LOC106327819, LOC106333971, LOC106312746, LOC106294211, LOC106322896, LOC106314959, LOC106303122, LOC106294739, LOC106309787, LOC106324970, LOC106296445, LOC106307175, LOC106327415, LOC106312743, LOC106293098, LOC106319846, LOC106294234, LOC106297818, LOC106317462,
LOC106296145, LOC106311999, LOC106341278, LOC106341636, LOC106294094, LOC106317999, LOC106302080, LOC106320133, LOC106329358, LOC106331714, LOC106324734, LOC106300836, LOC106298597, LOC106310727, LOC106299969, LOC106310305, LOC106296241, LOC106336206, LOC106296396, LOC106329070, LOC106296500, LOC106326840, LOC106339435, LOC106310573, LOC106324205,
LOC106301246, LOC106300259, LOC106313448, LOC106315663, LOC106324552, LOC106319757, LOC106343483, LOC106315193, LOC106340377, LOC106342616, LOC106312388, LOC106331560, LOC106303165, LOC106325686, LOC106312444, LOC106315921, LOC106316288, LOC106342839, LOC106339135, LOC106309150, LOC106340501, LOC106335527, LOC106297710, LOC106297180, LOC106292921,
LOC106328895, LOC106331724, LOC106340369, LOC106330189, LOC106311486, LOC106310314, LOC106339498, LOC106312011, LOC106303999, LOC106334428, TRNAI-AAU, LOC106318053, LOC106312403, LOC106331360, LOC106303563, LOC106297664, LOC106341986, LOC106319264, LOC106322088, LOC106329921, LOC106300922, LOC106300516, LOC106325378, LOC106307503, LOC106301391,
LOC106332447, LOC106313201, LOC106343597, LOC106333214, LOC106318004, LOC106339687, LOC106320172, LOC106343248, LOC106316609, LOC106307546, LOC106326708, LOC106300179, LOC106298805, LOC106309348, LOC106343737, LOC106311721, LOC106295254, LOC106319332, LOC106323183, LOC106308794, LOC106313653, LOC106310504, LOC106343179, LOC106341351, LOC106321135,
LOC106338271, LOC106323743, LOC106322443, LOC106321474, LOC106315344, LOC106333607, LOC106300032, LOC106342958, LOC106324446, LOC106314231, LOC106336523, LOC106322618, LOC106292843, LOC106339302, LOC106308322, LOC106341212, LOC106327821, LOC106300873, LOC106313693, LOC106309255, LOC106304388, LOC106337568, LOC106304297, LOC106294074, LOC106315399,
LOC106300550, LOC106314431, LOC106337167, LOC106300160, LOC106341377, LOC106295694, LOC106343719, LOC106311077, LOC106299584, LOC106312564, LOC106316027, LOC106313390, LOC106341517, LOC106316901, LOC106339211, LOC106322931, LOC106297331, LOC106315386, LOC106343977, LOC106321459, LOC106300805, LOC106332247, LOC106292765, LOC106326252, LOC106318242,
LOC106293595, LOC106332262, LOC106299595, LOC106294947, LOC106343230, LOC106341098, LOC106333353, LOC106331699, LOC106340472, LOC106307816, LOC106310473, LOC106306852, LOC106307145, LOC106314116, LOC106306802, LOC106336170, LOC106306613, LOC106311382, LOC106319351, LOC106342814, LOC106344092, LOC106316840, LOC106295666, LOC106335461, LOC106313600,
LOC106305605, LOC106330047, LOC106300246, LOC106313043, LOC106319700, LOC106312759, LOC106344932, LOC106314556, LOC106319488, LOC106325029, LOC106308216, LOC106341769, LOC106301027, LOC106321110, LOC106306156, LOC106303807, LOC106292679, LOC106324781, LOC106343738, LOC106311520, LOC106311843, LOC106340161, LOC106304918, LOC106308556, LOC106341768,
LOC106323565, LOC106297806, LOC106309606, LOC106332056, LOC106295301, LOC106333376, LOC106298768, LOC106340841, LOC106308015, LOC106332747, LOC106336683, LOC106326988, LOC106301095, LOC106327731, LOC106312630, LOC106344144, LOC106318788, LOC106339177, LOC106320393, LOC106316991, LOC106294817, LOC106329418, LOC106317674, LOC106298009, LOC106310148,
LOC106335544, LOC106328458, LOC106316739, LOC106324544, LOC106303311, LOC106310243, LOC106324759, LOC106337880, LOC106328580, LOC106334929, LOC106333206, LOC106301217, LOC106312469, LOC106315533, LOC106316038, LOC106296952, LOC106338048, LOC106294653, LOC106307242, LOC106293830, LOC106343025, LOC106296628, LOC106326906, LOC106295797, LOC106341687,
LOC106296847, LOC106320618, LOC106331595, LOC106306968, LOC106304437, LOC106317417, LOC106313865, LOC106333415, LOC106303855, LOC106310413, LOC106309518, LOC106317375, LOC106309221, LOC106329590, LOC106313367, LOC106293969, LOC106304160, LOC106311589, LOC106319944, LOC106295814, LOC106300708, LOC106293580, LOC106317780, LOC106315701, LOC106340984,
LOC106300370, LOC106312114, LOC106296855, LOC106304205, LOC106328422, LOC106317177, LOC106311597, LOC106336019, LOC106340062, LOC106324216, LOC106317412, LOC106292482, LOC106305890, LOC106294803, LOC106339803, LOC106299000, LOC106300717, LOC106303355, LOC106333678, LOC106332703, LOC106309050, LOC106299783, LOC106343920, LOC106298090, LOC106311654,
LOC106343391, LOC106296399, LOC106327948, LOC106322865, LOC106343698, LOC106335792, LOC106295035, LOC106294852, LOC106326600, TRNAK-UUU, LOC106308311, LOC106310465, LOC106295678, LOC106300204, LOC106337987, LOC106335121, LOC106307821, LOC106317978, LOC106306612, LOC106317212, LOC106334536, LOC106327805, LOC106305354, LOC106316083, LOC106342358,
LOC106344070, LOC106339541, LOC106342692, LOC106332044, LOC106333163, LOC106320125, LOC106313102, LOC106344323, LOC106298550, LOC106326256, LOC106329595, LOC106317130, LOC106318080, LOC106336838, LOC106329658, LOC106336466, LOC106300211, LOC106299012, LOC106332925, LOC106308893, LOC106295526, LOC106296043, LOC106313533, LOC106345102, LOC106344175,
LOC106293936, LOC106298981, LOC106331976, LOC106337242, LOC106305694, LOC106336421, LOC106338515, LOC106321000, LOC106333419, LOC106339915, LOC106320411, LOC106313368, LOC106303750, LOC106303159, LOC106319673, LOC106332208, LOC106334057, LOC106305843, LOC106324554, LOC106315732, LOC106296254, LOC106332129, LOC106317580, LOC106298254, LOC106307717,
LOC106295092, LOC106297552, LOC106314281, LOC106313578, LOC106316452, LOC106329688, LOC106303024, LOC106308343, LOC106313614, LOC106343862, LOC106317949, LOC106307852, LOC106331397, LOC106341354, LOC106335000, LOC106328588, LOC106308856, LOC106343903, LOC106325764, LOC106319329, LOC106329574, LOC106342604, LOC106337641, LOC106301149, LOC106295603,
LOC106333775, LOC106301108, LOC106323052, LOC106340764, LOC106339554, LOC106339071, LOC106344099, LOC106335751, LOC106331174, LOC106334100, LOC106292922, LOC106336151, LOC106340916, LOC106296706, LOC106297584, LOC106325543, LOC106323080, LOC106342288, LOC106293220, LOC106339985, LOC106333448, LOC106295661, LOC106325623, LOC106327572, LOC106336314,
LOC106303146, LOC106293067, LOC106300182, LOC106295214, LOC106332627, LOC106318240, LOC106293254, LOC106305177, LOC106322469, LOC106337390, LOC106300956, LOC106294742, LOC106343781, LOC106308525, LOC106297739, LOC106310683, LOC106292653, LOC106301650, LOC106319492, LOC106325000, LOC106321836, LOC106339187, LOC106326078, LOC106335470, LOC106294262,
LOC106323435, LOC106319110, LOC106324822, LOC106300749, LOC106301805, LOC106316451, LOC106327143, LOC106301281, LOC106297140, LOC106302039, LOC106292690, LOC106324538, LOC106325740, LOC106324163, LOC106309572, LOC106332144, LOC106320049, LOC106335314, LOC106297805, LOC106328913, LOC106320063, LOC106301121, LOC106326313, LOC106335075, LOC106308424,
LOC106308289, LOC106310859, LOC106315599, LOC106316064, LOC106292576, LOC106341287, LOC106321631, LOC106340065, LOC106306914, LOC106298291, LOC106312468, LOC106341492, LOC106327041, LOC106308021, LOC106324361, LOC106294628, LOC106309866, LOC106319166, LOC106322551, LOC106313994, LOC106293322, LOC106318769, LOC106302398, LOC106299106, LOC106333496,
LOC106337566, LOC106334195, LOC106303884, LOC106334953, LOC106313303, LOC106329837, LOC106293428, LOC106327139, LOC106344637, LOC106325714, LOC106327902, LOC106295117, LOC106304185, LOC106334660, LOC106326772, LOC106307632, LOC106300469, LOC106303593, LOC106312207, LOC106303147, LOC106327424, LOC106325401, LOC106312797, LOC106304951, LOC106337040,
LOC106341726, LOC106333140, LOC106317259, LOC106323888, LOC106337579, LOC106294141, LOC106344133, LOC106319931, LOC106335907, LOC106293986, LOC106316982, LOC106305958, LOC106306732, LOC106315979, LOC106301742, LOC106317027, LOC106321154, LOC106294988, LOC106295198, LOC106334576, LOC106306715, LOC106328606, LOC106294694, LOC106315642, LOC106321460,
LOC106294104, LOC106305730, LOC106312577, LOC106341950, LOC106337373, LOC106294585, LOC106317467, LOC106317576, TRNAM-CAU, LOC106335613, LOC106293568, LOC106325849, LOC106317535, LOC106331100, LOC106306134, LOC106316956, LOC106300490, LOC106339975, LOC106316541, LOC106342079, LOC106342322, LOC106319644, LOC106313836, LOC106335159, LOC106336165,
LOC106299400, LOC106326286, LOC106326642, LOC106339834, LOC106293287, LOC106340024, LOC106304845, LOC106323266, LOC106326410, LOC106319873, LOC106296339, LOC106325043, LOC106313350, LOC106316266, LOC106304314, LOC106307365, LOC106329391, LOC106339705, LOC106300249, LOC106339801, LOC106300030, LOC106294133, LOC106302016, LOC106309111, LOC106325010,
LOC106334189, LOC106315717, LOC106302307, LOC106332860, LOC106316386, LOC106295347, LOC106332128, LOC106302535, LOC106332452, LOC106329052, LOC106331484, LOC106318085, LOC106320707, LOC106323290, LOC106315529, LOC106330085, LOC106341926, LOC106296569, LOC106321246, LOC106334529, LOC106311871, LOC106297666, LOC106339658, LOC106322007, LOC106307873,
LOC106333239, LOC106293003, LOC106307190, LOC106316808, LOC106340802, LOC106293312, LOC106337403, LOC106315957, LOC106296949, LOC106297024, LOC106302135, LOC106310297, LOC106318731, LOC106312249, LOC106332055, LOC106341365, LOC106333972, LOC106315398, LOC106319434, LOC106335773, LOC106334756, LOC106299953, LOC106318497, LOC106311936, LOC106336681,
LOC106327726, LOC106304719, LOC106311065, LOC106307342, LOC106343319, LOC106339492, LOC106307162, LOC106316513, LOC106296336, LOC106310983, LOC106311789, LOC106292950, LOC106312426, LOC106298533, LOC106323610, LOC106293462, LOC106299146, LOC106334769, LOC106294441, LOC106292718, LOC106298081, LOC106295215, LOC106315935, LOC106304958, LOC106318872,
LOC106321235, LOC106334081, LOC106309820, LOC106320585, LOC106334299, LOC106296493, LOC106337134, LOC106342794, LOC106311616, LOC106303493, LOC106339479, LOC106338793, LOC106318013, LOC106306702, LOC106314878, LOC106327909, LOC106302460, LOC106319787, LOC106299389, LOC106334659, LOC106324733, LOC106342263, LOC106325251, LOC106338421, LOC106295179,
LOC106307427, LOC106324625, LOC106294800, LOC106327317, LOC106334549, LOC106302573, LOC106317245, LOC106337966, LOC106329049, LOC106341346, LOC106323054, LOC106300574, LOC106306939, LOC106332849, LOC106310672, LOC106314977, LOC106315225, LOC106313540, LOC106311185, LOC106326385, LOC106327303, LOC106322603, LOC106336053, LOC106342772, LOC106296556,
LOC106341540, LOC106293109, LOC106307679, LOC106296519, LOC106332397, LOC106336816, LOC106326310, LOC106292331, LOC106328323, LOC106292904, LOC106301101, LOC106331349, LOC106312221, LOC106296781, LOC106325843, LOC106313124, LOC106318525, LOC106344430, LOC106301513, LOC106303994, LOC106296040, LOC106292995, LOC106336142, LOC106330652, LOC106337845,
LOC106331616, LOC106306737, LOC106316836, LOC106313815, LOC106327820, LOC106306605, LOC106325056, LOC106335069, LOC106320012, LOC106335338, LOC106324518, LOC106295037, LOC106302396, LOC106342758, LOC106306377, LOC106341466, LOC106334520, LOC106309573, LOC106343055, LOC106312252, LOC106342325, LOC106335042, LOC106309988, LOC106313966, LOC106320521,
LOC106325505, LOC106334728, LOC106342846, LOC106313805, LOC106319024, LOC106311117, LOC106318631, LOC106294391, LOC106292570, LOC106320995, LOC106342871, LOC106307043, LOC106295345, LOC106306162, LOC106302401, LOC106335949, LOC106316761, LOC106328668, LOC106313487, LOC106303514, LOC106310246, LOC106304986, LOC106327561, LOC106295729, LOC106301336,
LOC106311157, LOC106298730, LOC106333250, LOC106336875, LOC106321252, LOC106295222, LOC106311954, LOC106306038, LOC106308966, LOC106323119, TRNAY-GUA, LOC106293002, LOC106316209, LOC106325708, LOC106300300, LOC106296702, LOC106302220, LOC106316520, LOC106328153, LOC106330012, LOC106344345, LOC106336015, LOC106313125, LOC106309170, LOC106306506,
LOC106318518, LOC106321449, LOC106311978, LOC106341126, LOC106298022, LOC106312449, LOC106328136, LOC106308172, LOC106321085, LOC106342017, LOC106331835, LOC106293225, LOC106323864, LOC106343058, LOC106292615, LOC106324928, LOC106344651, LOC106299335, LOC106316463, LOC106303308, LOC106318181, LOC106296063, LOC106339661, LOC106311671, LOC106313217,
LOC106321689, LOC106342309, LOC106328353, LOC106335785, LOC106334753, LOC106328999, LOC106292767, LOC106316265, LOC106336920, LOC106334574, LOC106339736, LOC106328437, LOC106334907, LOC106292826, LOC106303859, LOC106335889, LOC106312256, LOC106306905, LOC106343662, LOC106329885, LOC106324630, LOC106300291, LOC106343741, LOC106319323, LOC106326030,
LOC106314307, LOC106298955, LOC106334602, LOC106304868, LOC106343864, LOC106339677, LOC106332626, LOC106316802, LOC106315832, LOC106298335, LOC106300523, LOC106328183, LOC106294515, LOC106304934, LOC106302656, LOC106335003, LOC106310640, LOC106314444, LOC106314347, LOC106309492, LOC106303636, LOC106295283, LOC106304703, LOC106297031, LOC106295257,
LOC106299524, LOC106304716, LOC106326556, LOC106316441, LOC106326261, LOC106304124, LOC106318871, LOC106324942, LOC106329821, LOC106344139, LOC106309539, LOC106314920, LOC106323935, LOC106340518, LOC106312298, LOC106306722, LOC106343282, LOC106295134, LOC106309607, LOC106313120, LOC106341323, LOC106307968, LOC106318782, LOC106301794, LOC106327307,
LOC106293028, LOC106308487, LOC106344619, LOC106340287, LOC106305856, LOC106343343, LOC106302062, LOC106324089, LOC106293094, LOC106335382, LOC106344629, LOC106298148, LOC106338570, LOC106312655, LOC106302117, LOC106325865, LOC106294208, LOC106305101, LOC106338648, LOC106324869, LOC106314173, LOC106296510, LOC106317498, LOC106343965, LOC106334346,
LOC106340814, LOC106305350, LOC106328061, LOC106318404, LOC106317338, LOC106318016, LOC106326143, LOC106315245, LOC106300851, LOC106330060, LOC106294972, LOC106334910, LOC106327860, LOC106305194, LOC106327851, LOC106298420, LOC106310209, LOC106337185, LOC106310536, LOC106341447, LOC106311179, LOC106312690, LOC106292819, LOC106303825, LOC106309791,
LOC106302906, LOC106324415, LOC106343256, LOC106294044, LOC106324968, LOC106325715, LOC106338849, LOC106309757, LOC106335092, LOC106298492, LOC106344570, LOC106328977, LOC106336422, LOC106300010, LOC106298466, LOC106343813, LOC106337264, TRNAA-CGC, LOC106298936, LOC106299740, LOC106302580, LOC106318542, LOC106327507, LOC106313617, LOC106334282,
LOC106340189, LOC106341518, LOC106298934, LOC106295910, LOC106318149, LOC106299709, LOC106338089, LOC106339870, LOC106323891, LOC106337153, LOC106323807, LOC106295312, LOC106323362, LOC106317834, LOC106336580, LOC106343113, LOC106334474, LOC106327210, LOC106343830, LOC106304358, LOC106319085, LOC106330975, LOC106296936, LOC106315199, LOC106327365,
LOC106311532, LOC106330780, LOC106315747, LOC106323073, LOC106336714, LOC106332616, LOC106309248, LOC106312318, LOC106323529, LOC106318909, LOC106319818, LOC106301294, LOC106322451, LOC106344452, LOC106324061, LOC106324612, LOC106319408, LOC106305530, TRNAK-CUU, LOC106328459, LOC106325792, LOC106309615, LOC106337508, LOC106292650, LOC106301931,
LOC106294235, LOC106318924, LOC106339884, LOC106326324, LOC106326272, LOC106304829, LOC106320181, LOC106315438, LOC106296453, LOC106312614, LOC106312841, LOC106316766, LOC106309907, LOC106343400, LOC106295945, LOC106341175, LOC106311144, LOC106324492, LOC106339623, LOC106325038, LOC106319038, LOC106298161, LOC106294845, LOC106340491, LOC106324407,
LOC106294542, LOC106311964, LOC106294440, LOC106297905, LOC106316632, LOC106322521, LOC106311342, LOC106313788, LOC106292581, LOC106342976, LOC106303942, LOC106296872, LOC106320340, LOC106335045, LOC106321012, LOC106343323, LOC106331347, LOC106312807, LOC106341823, LOC106313395, LOC106298864, LOC106298118, LOC106331251, LOC106332618, LOC106305765,
LOC106310040, LOC106295676, LOC106333967, LOC106337951, LOC106298222, LOC106318531, LOC106332951, LOC106343938, LOC106332477, LOC106299998, LOC106343574, LOC106304509, LOC106299142, LOC106315499, LOC106316203, LOC106332750, LOC106335144, LOC106331236, LOC106323487, LOC106304721, LOC106342640, LOC106311977, LOC106312080, LOC106317382, LOC106309025,
LOC106324994, LOC106325585, LOC106341285, LOC106336196, LOC106328436, LOC106337589, LOC106340332, LOC106345115, LOC106326978, LOC106319197, LOC106307252, LOC106332779, LOC106293617, LOC106334974, LOC106307714, LOC106329057, LOC106303589, LOC106297035, LOC106312482, LOC106294403, LOC106328550, LOC106311523, LOC106325925, LOC106309154, LOC106331578,
LOC106313154, LOC106328682, LOC106326744, LOC106310038, LOC106341431, LOC106327989, LOC106326522, LOC106297997, LOC106293741, LOC106307813, LOC106319761, LOC106321312, LOC106306514, LOC106306668, LOC106317907, LOC106301078, LOC106294115, LOC106319979, LOC106312058, LOC106344824, LOC106295489, LOC106313194, LOC106319941, LOC106318755, LOC106299272
